One subsystem of EMBL GEMs Lewinella agarilytica DSM 24740, a genome-scale metabolic model of Lewinella agarilytica DSM 24740: 5 reactions and 3 genes.
The model file names no subsystems; reactions are grouped by the subsystem or pathway that their identifiers have in BiGG, VMH, KEGG or MetaCyc, so a group may be only a fragment of its pathway.

1. Glucan hydrolysis by beta-1,4- and beta-1,3 glucosidase
   3 H2O + Beta-1,3/1,4-glucan (Barley, n=4, Glc beta1->3,4 Glc) => 4 D-Glucose  (cytosol)
   Genes: WP_090170564.1 or WP_090172069.1

2. Glucan hydrolysis by beta-1,4- and beta-1,3 glucosidase
   5 H2O + Beta-1,3/1,4-glucan (Barley, n=6, Glc beta1->3,4 Glc) => 6 D-Glucose  (cytosol)
   Genes: WP_090170564.1 or WP_090172069.1

3. Glucan hydrolysis by beta-1,4- and beta-1,3 glucosidase
   249 H2O + Beta-1,3/1,4-glucan (Barley, n=1500, Glc beta1->3,4 Glc) => 250 Beta-1,3/1,4-glucan (Barley, n=6, Glc beta1->3,4 Glc)  (extracellular space)
   Genes: WP_090169148.1

4. Glucan hydrolysis by beta-1,4- and beta-1,3 glucosidase
   309 H2O + Beta-1,3/1,4-glucan (Barley, n=1500, Glc beta1->3,4 Glc) => 180 Beta-1,3/1,4-glucan (Barley, n=4, Glc beta1->3,4 Glc) + 130 Beta-1,3/1,4-glucan (Barley, n=6, Glc beta1->3,4 Glc)  (extracellular space)
   Genes: WP_090169148.1

5. Glucan hydrolysis by beta-1,4- and beta-1,3 glucosidase
   374 H2O + Beta-1,3/1,4-glucan (Barley, n=1500, Glc beta1->3,4 Glc) => 375 Beta-1,3/1,4-glucan (Barley, n=4, Glc beta1->3,4 Glc)  (extracellular space)
   Genes: WP_090169148.1

Genes: WP_090170564.1, WP_090172069.1, WP_090169148.1

Subsystem: Glucan Metabolism